Organism: Digitaria exilis
Source: MapMan bin assignment (PLAZA 5.0)

Scaffolding component Sec13 (2):
Dexi5A01G0001860, Dexi5B01G0001900

Scaffolding component Sec31 (2):
Dexi2B01G0034270, Dexi2A01G0035520

Sec23/24 cargo adaptor subcomplex (18):
Dexi3B01G0030210, Dexi2B01G0018480, Dexi3A01G0029120, Dexi6B01G0014640, Dexi2B01G0018490, DexiUA01G0012780, Dexi6A01G0016480, Dexi6B01G0014650, Dexi7B01G0001310, Dexi8A01G0009950, Dexi9A01G0009250, Dexi8B01G0008880, Dexi2A01G0019730, DexiUA01G0000850, Dexi6A01G0016470, Dexi2A01G0019740, Dexi8A01G0009750, Dexi9B01G0008880

MapMan bin: Vesicle trafficking > ER export trafficking > Coat protein II (COPII) coatomer machinery > coat protein complex
Identifier: 22.1.1.1
Parent bin: Vesicle trafficking > ER export trafficking > Coat protein II (COPII) coatomer machinery
Child terms with annotated genes: Vesicle trafficking > ER export trafficking > Coat protein II (COPII) coatomer machinery > coat protein complex > scaffolding component Sec13 (2); Vesicle trafficking > ER export trafficking > Coat protein II (COPII) coatomer machinery > coat protein complex > scaffolding component Sec31 (2); Vesicle trafficking > ER export trafficking > Coat protein II (COPII) coatomer machinery > coat protein complex > Sec23/24 cargo adaptor subcomplex (18)
